Type IX secretion/gliding motility system in Haliangium ochraceum DSM 14365

Genome GCF_000024805.1 (Myxococcota); 1 of 17 orthologous groups present.

- PorT, Type IX secretion system outer membrane porin PorT/SprT, contains beta-barrel domain (COG6069): HOCH_RS32470 (WP_199350997.1, 287 aa), HOCH_RS37850 (WP_096058165.1, 239 aa), HOCH_RS37960 (WP_199351053.1, 221 aa), HOCH_RS38180 (WP_199351067.1, 225 aa), HOCH_RS38280 (WP_199351076.1, 210 aa), HOCH_RS38650 (WP_152629643.1, 240 aa), HOCH_RS38930 (WP_012828927.1, 221 aa), HOCH_RS39180 (WP_012830059.1, 228 aa), HOCH_RS41005 (WP_233104189.1, 217 aa)
Not found in this genome: PorK (COG6063), PorL (COG6064), PorM (COG6065), PorN (COG6066), PorP (COG6067), PorQ (COG6068), PorU (COG6070), PorV (COG6071), PorW (COG6072), Plug (COG6074), PorX (COG6076), SprA (COG6073), SprB (COG6075), CTD-A (COG6083), CTD-B (COG6085), CTD-C (COG6086)
